7,8-dihydroneopterin triphosphate biosynthesis in Camarhynchus parvulus

Class: Cofactor biosynthesis. Proteins placed by automatic annotation (unreviewed entries).

Sub-pathway: 7,8-dihydroneopterin triphosphate from GTP
Step 1 of 1: GTP cyclohydrolase I (EC 3.5.4.16). Genes: ENSCPVG00000012421.2 (A0A8C3N989)
  GTP + H2O = 7,8-dihydroneopterin 3'-triphosphate + formate + H(+) [RHEA:17473]
